# Lipid metabolism > lipid trafficking > endoplasmic reticulum-plastid lipid transfer > TGD lipid importer complex > ATPase component TGD3

Organism: Selaginella moellendorffii
Source: MapMan bin assignment (PLAZA 5.0)

Genes assigned to this bin (1):
- SMO119G0460

Identifier: 5.8.2.2.3
Parent bin: Lipid metabolism > lipid trafficking > endoplasmic reticulum-plastid lipid transfer > TGD lipid importer complex
